A KEGG organism pathway
Organism: Billgrantia antri (Prokaryotes > Bacteria > other Gammaproteobacteria > Billgrantia)
Genes are placed on KEGG's reference pathway by orthology. The organism may not use every step.

Reaction sequence 1 (genes listed for only part of it)
1) L-Glutamate => 4-Aminobutanoate. Reaction R00261. No gene is listed for this step.
2) 4-Aminobutanoate <=> Succinate semialdehyde. 4-Aminobutanoate + 2-Oxoglutarate <=> Succinate semialdehyde + L-Glutamate (R01648, EC 2.6.1.19). Catalysed by 4-aminobutyrate aminotransferase: gabT (HNO53_07370).
3) Succinate semialdehyde => Succinate. Succinate semialdehyde + NAD+ + H2O <=> Succinate + NADH + H+ (R00713, EC 1.2.1.16). Catalysed by succinate-semialdehyde dehydrogenase / glutarate-semialdehyde dehydrogenase: HNO53_07375, HNO53_13585. Alternatively: Succinate semialdehyde + NADP+ + H2O <=> Succinate + NADPH + H+ (R00714, EC 1.2.1.16, 1.2.1.79). Catalysed by succinate-semialdehyde dehydrogenase / glutarate-semialdehyde dehydrogenase: HNO53_07375, HNO53_13585.

Reaction sequence 2 (genes listed for only part of it)
1) Acetyl-CoA <=> Acetoacetyl-CoA. 2 Acetyl-CoA <=> CoA + Acetoacetyl-CoA (R00238, EC 2.3.1.9). Catalysed by acetyl-CoA C-acetyltransferase: HNO53_08090, HNO53_19930.
2) Acetoacetyl-CoA + Acetyl-CoA => (S)-3-Hydroxy-3-methylglutaryl-CoA. Reaction R01978. No gene is listed for this step.
3) (S)-3-Hydroxy-3-methylglutaryl-CoA => Acetoacetate + Acetyl-CoA. (S)-3-Hydroxy-3-methylglutaryl-CoA <=> Acetyl-CoA + Acetoacetate (R01360, EC 4.1.3.4). Catalysed by hydroxymethylglutaryl-CoA lyase: HNO53_01650, HNO53_07690, HNO53_12095.
4) Acetoacetate <=> (R)-3-Hydroxybutanoate. (R)-3-Hydroxybutanoate + NAD+ <=> Acetoacetate + NADH + H+ (R01361, EC 1.1.1.30). Catalysed by 3-hydroxybutyrate dehydrogenase: HNO53_09930, HNO53_18240.
5) From the product of step 3: Acetoacetate => Acetone. Reaction R01366. No gene is listed for this step.

Further reactions
  Acetoacetate <=> Acetoacetyl-CoA. Succinyl-CoA + Acetoacetate <=> Succinate + Acetoacetyl-CoA (R00410, EC 2.8.3.5). Catalysed by 3-oxoacid CoA-transferase subunit A: HNO53_09900; 3-oxoacid CoA-transferase subunit B: HNO53_07925, HNO53_09905.
  Acetoacetyl-CoA <=> Acetoacetate. Acetoacetyl-CoA + Acetate <=> Acetoacetate + Acetyl-CoA (R01359, EC 2.8.3.8). Catalysed by acetate CoA/acetoacetate CoA-transferase alpha subunit: HNO53_07930.
  Succinate <=> Fumarate. Quinone + Succinate <=> Hydroquinone + Fumarate (R02164, EC 1.3.5.1). Catalysed by succinate dehydrogenase flavoprotein subunit: HNO53_07175; succinate dehydrogenase iron-sulfur subunit: HNO53_07180; succinate dehydrogenase cytochrome b subunit: sdhC (HNO53_07165); succinate dehydrogenase membrane anchor subunit: sdhD (HNO53_07170).
  (R)-Malate <=> Pyruvate. (R)-Malate + NAD+ <=> Pyruvate + CO2 + NADH + H+ (R00215, EC 1.1.1.83). Catalysed by tartrate dehydrogenase/decarboxylase / D-malate dehydrogenase: HNO53_09500, HNO53_16965.
  Pyruvate => (S)-2-Acetolactate. (S)-2-Acetolactate + CO2 <=> 2 Pyruvate (R00226, EC 2.2.1.6). Catalysed by acetolactate synthase I/II/III large subunit: HNO53_05680, HNO53_10875, HNO53_18800; acetolactate synthase I/III small subunit: ilvN (HNO53_18795).
  (R)-Acetoin <=> (R,R)-Butane-2,3-diol. (R,R)-Butane-2,3-diol + NAD+ <=> (R)-Acetoin + NADH + H+ (R02946, EC 1.1.1.4). Catalysed by (R,R)-butanediol dehydrogenase / meso-butanediol dehydrogenase / diacetyl reductase: HNO53_11955; alcohol / (R,R)-butanediol / aldehyde dehydrogenase: HNO53_05865.
  Diacetyl => (R)-Acetoin. (R)-Acetoin + NAD+ <=> Diacetyl + NADH + H+ (R02855, EC 1.1.1.303). Catalysed by (R,R)-butanediol dehydrogenase / meso-butanediol dehydrogenase / diacetyl reductase: HNO53_11955.
  Crotonoyl-CoA => Butanoyl-CoA. Butanoyl-CoA + NAD+ <=> Crotonoyl-CoA + NADH + H+ (R01171, EC 1.3.1.44). Catalysed by enoyl-[acyl-carrier protein] reductase / trans-2-enoyl-CoA reductase (NAD+): HNO53_17875.
  Butanoyl-CoA <=> Butanoic acid. Butanoyl-CoA + Acetate <=> Butanoic acid + Acetyl-CoA (R01179, EC 2.8.3.8). Catalysed by acetate CoA/acetoacetate CoA-transferase alpha subunit: HNO53_07930.
  Crotonoyl-CoA <=> (S)-3-Hydroxybutanoyl-CoA. (S)-3-Hydroxybutanoyl-CoA <=> Crotonoyl-CoA + H2O (R03026, EC 4.2.1.150, 4.2.1.17). Catalysed by short-chain-enoyl-CoA hydratase: HNO53_06750, HNO53_14225; 3-hydroxyacyl-CoA dehydrogenase / enoyl-CoA hydratase / 3-hydroxybutyryl-CoA epimerase / enoyl-CoA isomerase: fadB (HNO53_14695).
  (S)-3-Hydroxybutanoyl-CoA <=> Acetoacetyl-CoA. (S)-3-Hydroxybutanoyl-CoA + NAD+ <=> Acetoacetyl-CoA + NADH + H+ (R01975, EC 1.1.1.35). Catalysed by 3-hydroxyacyl-CoA dehydrogenase / enoyl-CoA hydratase / 3-hydroxybutyryl-CoA epimerase / enoyl-CoA isomerase: fadB; 3-hydroxyacyl-CoA dehydrogenase: HNO53_10535.
  (S)-3-Hydroxybutanoyl-CoA <=> Acetoacetyl-CoA. (S)-3-Hydroxybutanoyl-CoA + NADP+ <=> Acetoacetyl-CoA + NADPH + H+ (R01976, EC 1.1.1.157). Catalysed by 3-hydroxybutyryl-CoA dehydrogenase: HNO53_06745, HNO53_10575.
  (S)-3-Hydroxybutanoyl-CoA <=> (R)-3-Hydroxybutanoyl-CoA (R03276, EC 5.1.2.3). Catalysed by 3-hydroxyacyl-CoA dehydrogenase / enoyl-CoA hydratase / 3-hydroxybutyryl-CoA epimerase / enoyl-CoA isomerase: fadB.
  (R)-3-Hydroxybutanoyl-CoA <=> Acetoacetyl-CoA. (R)-3-Hydroxybutanoyl-CoA + NADP+ <=> Acetoacetyl-CoA + NADPH + H+ (R01977, EC 1.1.1.36). Catalysed by acetoacetyl-CoA reductase: phbB (HNO53_02065).
  (R)-3-Hydroxybutanoyl-CoA <=> Poly-beta-hydroxybutyrate. n (R)-3-Hydroxybutanoyl-CoA <=> Poly-beta-hydroxybutyrate + n CoA (R04254, EC 2.3.1.304). Catalysed by poly[(R)-3-hydroxyalkanoate] polymerase subunit PhaC: HNO53_06060, phaC (HNO53_15030).
  Maleic acid <=> Fumarate (R01087, EC 5.2.1.1). Catalysed by maleate isomerase: HNO53_05765.
  2-Hydroxyglutarate <=> 2-Hydroxyglutaryl-CoA. Acetyl-CoA + 2-Hydroxyglutarate <=> Acetate + 2-Hydroxyglutaryl-CoA (R04000, EC 2.8.3.12). Catalysed by glutaconate CoA-transferase, subunit A: HNO53_19415; glutaconate CoA-transferase, subunit B: HNO53_19410.
  Glutaconyl-1-CoA => Crotonoyl-CoA. Glutaconyl-1-CoA <=> Crotonoyl-CoA + CO2 (R03028, EC 1.3.8.6, 7.2.4.5). Catalysed by carboxybiotin decarboxylase: HNO53_02765.
  meso-2,3-Butanediol <=> (S)-Acetoin. meso-2,3-Butanediol + NAD+ <=> (S)-Acetoin + NADH + H+ (R10504, EC 1.1.1.-). Catalysed by (R,R)-butanediol dehydrogenase / meso-butanediol dehydrogenase / diacetyl reductase: HNO53_11955.

The pathway described above: Butanoate metabolism - Billgrantia antri
KEGG pathway hsv00650
Class: Metabolism > Carbohydrate metabolism
